Escherichia coli 13E0780
========================

Carbohydrate-active enzymes of this genome, by CAZy family (locus or protein name [GenBank protein]).
Taxonomy ID: 562
Lineage: cellular organisms; Bacteria; Pseudomonadati; Pseudomonadota; Gammaproteobacteria; Enterobacterales; Enterobacteriaceae; Escherichia
Glycoside Hydrolases (GH) in 59 proteins; GlycosylTransferases (GT) in 40 proteins; Carbohydrate Esterases (CE) in 5 proteins; Carbohydrate-Binding Modules (CBM) in 10 proteins

GH1
  EC780_00500 [ARA00142.1]
  EC780_07140 [ARA05234.1]
  EC780_06095 [ARA01127.1]
GH2
  EC780_23055 (LacZ) [ARA04126.1]
  EC780_04255 [ARA00811.1]
  EC780_14380 [ARA02605.1]
GH3
  EC780_10480 [ARA01914.1]
  EC780_17790 [ARA03186.1]
GH4
  EC780_00295 [ARA00104.1]
  EC780_13755 [ARA02491.1]
  EC780_27100 [ARA04853.1]
GH8
  EC780_01880 [ARA00381.1]
GH13
  EC780_28555 [ARA05106.1]
  EC780_16085 [ARA02901.1]
  EC780_12330 [ARA02235.1]
  EC780_26350 [ARA04716.1]
GH19
  EC780_08620 [ARA01575.1]
GH23
  EC780_25320 [ARA04532.1]
  EC780_08090 [ARA01475.1]
  EC780_05685 [ARA01056.1]
  EC780_17055 (EmtA) [ARA03059.1]
GH23+CBM50+CBM50
  EC780_24125 [ARA04315.1]
GH24
  EC780_11915 [ARA02161.1]
  EC780_21835 [ARA03903.1]
  EC780_17500 [ARA03136.1]
  EC780_10750 [ARA01967.1]
  EC780_18465 [ARA03311.1]
  EC780_16525 [ARA02973.1]
  EC780_19020 [ARA03403.1]
  EC780_27645 [ARA04954.1]
  EC780_20090 [ARA03596.1]
  EC780_14780 [ARA02674.1]
  EC780_23850 [ARA04269.1]
  EC780_13050 [ARA02368.1]
  EC780_25580 [ARA04579.1]
GH25
  EC780_11055 [ARA02016.1]
GH31
  EC780_00130 [ARA00076.1]
GH37
  EC780_01960 (TreF) [ARA00394.1]
  EC780_17035 (TreA) [ARA03055.1]
GH38
  EC780_12705 [ARA02303.1]
  EC780_20870 [ARA03730.1]
GH63
  EC780_04235 [ARA00808.1]
GH65
  EC780_16050 [ARA02894.1]
GH73
  EC780_17920 [ARA03212.1]
GH77
  EC780_02515 [ARA00496.1]
GH102
  EC780_06610 [ARA01214.1]
GH103
  EC780_07215 [ARA01320.1]
GH104
  EC780_07905 [ARA01440.1]
GH127
  EC780_28640 [ARA05121.1]
GH186
  EC780_18080 (MdoG) [ARA05324.1]
  EC780_15650 (MdoD) [ARA02821.1]
GHnc
  EC780_05400 [ARA01010.1]
  EC780_08545 [ARA01561.1]
  EC780_28550 [ARA05105.1]
  EC780_17840 [ARA03196.1]
GT2
  EC780_01870 (BcsA) [ARA00379.1]
  EC780_18075 [ARA03243.1]
  EC780_11410 [ARA02084.1]
  EC780_11285 [ARA02060.1]
  EC780_09830 [ARA01795.1]
  EC780_22970 [ARA04111.1]
  EC780_11265 [ARA02056.1]
  EC780_28860 [ARA05159.1]
GT4
  EC780_11385 [ARA02079.1]
  EC780_28925 [ARA05172.1]
  EC780_11370 [ARA02076.1]
  EC780_11340 [ARA02070.1]
  EC780_11310 [ARA02065.1]
  EC780_28900 [ARA05167.1]
  EC780_11275 [ARA02058.1]
GT5
  EC780_02440 [ARA00482.1]
GT8
  EC780_28905 [ARA05168.1]
  EC780_28915 [ARA05170.1]
GT9
  EC780_28885 [ARA05164.1]
  EC780_28930 [ARA05173.1]
  EC780_28890 [ARA05165.1]
GT19
  EC780_24285 [ARA04340.1]
GT20
  EC780_12495 [ARA02264.1]
GT26
  EC780_00895 [ARA00212.1]
GT28
  EC780_24775 [ARA04431.1]
GT30
  EC780_00005 [ARA00053.1]
GT35
  EC780_02445 [ARA00483.1]
  EC780_02510 [ARA00495.1]
GT51
  EC780_24455 [ARA04372.1]
  EC780_08290 [ARA01514.1]
  EC780_03550 [ARA00685.1]
  EC780_02640 (fragment) [ARA00519.1]
GT56
  EC780_00885 [ARA00210.1]
GT83
  EC780_09815 [ARA01792.1]
GT119
  EC780_21355 [ARA03816.1]
  EC780_24780 [ARA04432.1]
GT120
  EC780_00890 [ARA00211.1]
GT121
  EC780_28895 [ARA05166.1]
GTnc
  EC780_18925 [ARA03387.1]
  EC780_05590 [ARA01044.1]
CE8
  EC780_20645 [ARA03695.1]
CE9
  EC780_21145 [ARA03781.1]
  EC780_03920 [ARA00754.1]
CE11
  EC780_24745 [ARA04425.1]
CEnc
  EC780_26110 [ARA04674.1]
CBM34+GH13
  EC780_22765 [ARA04075.1]
  EC780_12755 [ARA02311.1]
CBM48+GH13
  EC780_02425 [ARA00479.1]
  EC780_02430 [ARA00480.1]
CBM50
  EC780_06975 (NlpD) [ARA01281.1]
  EC780_06285 [ARA01162.1]
  EC780_07395 [ARA01350.1]
  EC780_12695 [ARA02301.1]
CBM69
  EC780_12725 [ARA02307.1]